Pathway: Homologous recombination - Plasmodium gaboni
KEGG pathway pgab03440
Organism: Plasmodium gaboni (Eukaryotes > Protists > Alveolates > Apicomplexans)
The steps and any description are KEGG's general ones. This genome's genes are matched to them by orthology.
Only part of this genome's gene assignments is listed here.
Class: Genetic Information Processing > Replication and repair

## Interactions and regulation (reference wiring, genes placed by orthology)
Key: -> activation, -| inhibition, => induced expression, =| repressed expression, --- binding, -+- dissociation, ..> indirect effect, -/- lost interaction, ... state change.
PGSY75_0605800 [RAD50] --- PGSY75_0107800 [MRE11]

## Genes
PGSY75_1337100: protein kinase 6 [K02206; EC 2.7.11.22]
PGSY75_1211700: putative DNA replication licensing factor MCM5 [K02209; EC 5.6.2.3]
PGSY75_0705400: putative DNA replication licensing factor MCM7 [K02210; EC 5.6.2.3]
PGSY75_1317100: DNA replication licensing factor MCM4 [K02212; EC 5.6.2.3]
PGSY75_1017000: DNA polymerase delta catalytic subunit [K02327; EC 2.7.7.7]
PGSY75_0308000: DNA polymerase delta subunit 2 [K02328]
PGSY75_1417800: DNA replication licensing factor MCM2 [K02540; EC 5.6.2.3]
PGSY75_0527000: putative DNA replication licensing factor MCM3 [K02541; EC 5.6.2.3]
PGSY75_1355100: DNA replication licensing factor MCM6 [K02542; EC 5.6.2.3]
PGSY75_0508800: single-strand DNA-binding protein [K03111]
PGSY75_1347100: putative DNA topoisomerase III [K03165; EC 5.6.2.1]
PGSY75_0514100: ATP-dependent DNA helicase UvrD [K03657; EC 5.6.2.4]
PGSY75_0409600: replication factor A1 [K07466]
PGSY75_0505500: putative DNA mismatch repair protein MSH6 [K08737]
PGSY75_0004500: putative ubiquitin-conjugating enzyme E2 N [K10580; EC 2.3.2.23]
PGSY75_1442100: replication factor A3 [K10740]
PGSY75_1304100: DNA ligase I [K10747; EC 6.5.1.1, 6.5.1.6, 6.5.1.7]
PGSY75_0107800: putative double-strand break repair protein MRE11 [K10865]
PGSY75_0605800: putative DNA repair protein RAD50 [K10866; EC 3.6.-.-]
PGSY75_0803400: putative DNA repair protein RAD54 [K10875; EC 5.6.2.-]
PGSY75_0721800: hypothetical protein [K10881]
PGSY75_0918600: ATP-dependent DNA helicase Q1 [K10901; EC 5.6.2.4]
PGSY75_1408400: putative DNA repair helicase [K11136; EC 5.6.2.3]
PGSY75_1123800: hypothetical protein [K22803]
